Methane metabolism - Gallaecimonas kandeliae
KEGG pathway gkn00680
Organism: Gallaecimonas kandeliae (Prokaryotes > Bacteria > Enterobacteria > Gallaecimonas)
The steps and any description are KEGG's general ones. This genome's genes are matched to them by orthology.
Class: Metabolism > Energy metabolism

Methane is metabolized principally by methanotrophs and methanogens in the global carbon cycle. Methanotrophs consume methane as the only source of carbon, while methanogens produce methane as a metabolic byproduct. Methylotrophs, which are microorganisms that can obtain energy for growth by oxidizing one-carbon compounds, such as methanol and methane, are situated between methanotrophs and methanogens. Methanogens can obtain energy for growth by converting a limited number of substrates to methane under anaerobic conditions. Three types of methanogenic pathways are known: CO2 to methane, methanol to methane, and acetate to methane. Methanogens use 2-mercaptoethanesulfonate (CoM; coenzyme M) as the terminal methyl carrier in methanogenesis and have four enzymes for CoM biosynthesis. Coenzyme B-Coenzyme M heterodisulfide reductase (Hdr), requiring for the final reaction steps of methanogenic pathway, is divided into two types: cytoplasmic HdrABC in most methanogens and membrane-bound HdrED in Methanosarcina species. In methanotrophs and methyltrophs methane is oxidized to form formaldehyde, which is at the diverging point for further oxidation to CO2 for energy source and assimilation for biosynthesis. There are three pathways that convert formaldehyde to C2 or C3 compounds: serine pathway, ribulose monophosphate pathway, and xylulose monophosphate pathway. The first two pathways are found in prokaryotes and the third is found in yeast. As a special case of methylotrophs, various amines can be used as carbon sources in trimethylamine metabolism.

Serine biosynthesis, glycerate-3P => serine (module M00020, complete in this genome)
1) 3-Phospho-D-glycerate => 3-Phosphonooxypyruvate. 3-Phospho-D-glycerate + NAD+ <=> 3-Phosphonooxypyruvate + NADH + H+ (R01513, EC 1.1.1.95). Catalysed by D-3-phosphoglycerate dehydrogenase / 2-oxoglutarate reductase: PVT67_11525, serA (PVT67_15875).
2) 3-Phosphonooxypyruvate => O-Phospho-L-serine. O-Phospho-L-serine + 2-Oxoglutarate <=> 3-Phosphonooxypyruvate + L-Glutamate (R04173, EC 2.6.1.52). Catalysed by phosphoserine aminotransferase: serC (PVT67_09720).
3) O-Phospho-L-serine => L-Serine. O-Phospho-L-serine + H2O <=> L-Serine + Orthophosphate (R00582, EC 3.1.3.3). Catalysed by phosphoserine phosphatase: serB (PVT67_14825).

Formaldehyde assimilation, serine pathway (module M00346, partly present)
1) Glycine => L-Serine. 5,10-Methylenetetrahydrofolate + Glycine + H2O <=> Tetrahydrofolate + L-Serine (R00945, EC 2.1.2.1). Catalysed by glycine hydroxymethyltransferase: PVT67_14790.
2) L-Serine => Hydroxypyruvate. L-Serine + Glyoxylate <=> Hydroxypyruvate + Glycine (R00588, EC 2.6.1.45). Catalysed by alanine-glyoxylate transaminase / serine-glyoxylate transaminase / serine-pyruvate transaminase: PVT67_12345.
3) Hydroxypyruvate => D-Glycerate. D-Glycerate + NAD+ <=> Hydroxypyruvate + NADH + H+ (R01388, EC 1.1.1.29). Catalysed by glycerate dehydrogenase: PVT67_07880.
4) D-Glycerate => 2-Phospho-D-glycerate. Reaction R08572. No gene is listed for this step.
5) 2-Phospho-D-glycerate <=> Phosphoenolpyruvate. 2-Phospho-D-glycerate <=> Phosphoenolpyruvate + H2O (R00658, EC 4.2.1.11). Catalysed by enolase 1/2/3: eno (PVT67_04100).
6) Phosphoenolpyruvate => Oxaloacetate. Orthophosphate + Oxaloacetate <=> H2O + Phosphoenolpyruvate + CO2 (R00345, EC 4.1.1.31). Catalysed by phosphoenolpyruvate carboxylase: ppc (PVT67_16800).
7) Oxaloacetate => (S)-Malate. (S)-Malate + NAD+ <=> Oxaloacetate + NADH + H+ (R00342, EC 1.1.1.37). Catalysed by malate dehydrogenase: mdh (PVT67_02420).
8) (S)-Malate => L-Malyl-CoA. Reaction R01256. No gene is listed for this step.
9) L-Malyl-CoA => Glyoxylate. Reaction R00473. No gene is listed for this step.
10) Glyoxylate => Glycine. Reaction R00588 (PVT67_12345), as in step 2 of module M00346.

Formaldehyde assimilation, xylulose monophosphate pathway (module M00344, partly present)
1) Formaldehyde => Glycerone. Reaction R01440. No gene is listed for this step.
2) Glycerone => Glycerone phosphate. Reaction R01011. No gene is listed for this step.
3) Glycerone phosphate <=> D-Fructose 1,6-bisphosphate. D-Fructose 1,6-bisphosphate <=> Glycerone phosphate + D-Glyceraldehyde 3-phosphate (R01068, EC 4.1.2.13). Catalysed by fructose-bisphosphate aldolase, class II: fba (PVT67_15930).
4) D-Fructose 1,6-bisphosphate => D-Fructose 6-phosphate. D-Fructose 1,6-bisphosphate + H2O <=> D-Fructose 6-phosphate + Orthophosphate (R00762, EC 3.1.3.11). Catalysed by fructose-1,6-bisphosphatase I: PVT67_03320.

Further reactions
Acetate <=> Acetyl phosphate. ATP + Acetate <=> ADP + Acetyl phosphate (R00315, EC 2.7.2.1). Catalysed by acetate kinase: PVT67_05200.
Acetyl phosphate <=> Acetyl-CoA. Acetyl-CoA + Orthophosphate <=> CoA + Acetyl phosphate (R00230, EC 2.3.1.8). Catalysed by phosphate acetyltransferase: PVT67_05205.
Acetate <=> Acetyl-CoA. ATP + Acetate + CoA <=> AMP + Diphosphate + Acetyl-CoA (R00235, EC 6.2.1.1). Catalysed by acetyl-CoA synthetase: acs (PVT67_08770), acsA (PVT67_10920).
(2R)-3-Sulfolactate => 3-Sulfopyruvate. (2R)-3-Sulfolactate + NAD+ <=> 3-Sulfopyruvate + NADH + H+ (R07136, EC 1.1.1.37). Catalysed by malate dehydrogenase: mdh.
L-Serine => 5,10-Methylenetetrahydromethanopterin. L-Serine + 5,6,7,8-Tetrahydromethanopterin <=> 5,10-Methylenetetrahydromethanopterin + Glycine + H2O (R09099, EC 2.1.2.1). Catalysed by glycine hydroxymethyltransferase: PVT67_14790.
2-Phospho-D-glycerate <=> 3-Phospho-D-glycerate (R01518, EC 5.4.2.12). Catalysed by 2,3-bisphosphoglycerate-independent phosphoglycerate mutase: gpmM (PVT67_17700).
Pyruvate => Phosphoenolpyruvate. ATP + Pyruvate + H2O <=> AMP + Phosphoenolpyruvate + Orthophosphate (R00199, EC 2.7.9.2). Catalysed by pyruvate, water dikinase: ppsA (PVT67_08245).
S-(Hydroxymethyl)glutathione => S-Formylglutathione. S-(Hydroxymethyl)glutathione + NAD+ <=> S-Formylglutathione + NADH + H+ (R06983, EC 1.1.1.284). Catalysed by S-(hydroxymethyl)glutathione dehydrogenase / alcohol dehydrogenase: PVT67_02775.
S-Formylglutathione => Formate. S-Formylglutathione + H2O <=> Formate + Glutathione (R00527, EC 3.1.2.12). Catalysed by S-formylglutathione hydrolase: fghA (PVT67_02780).

Compounds on the reference map, across all species
CO2; Pyruvate; Acetyl-CoA; Acetate; Oxaloacetate; Glycine; Glyoxylate; Formate; L-Serine; Formaldehyde; Phosphoenolpyruvate; L-Tyrosine; D-Fructose 6-phosphate; Tetrahydrofolate; Glycerone phosphate; D-Glyceraldehyde 3-phosphate; Methanol; 5,10-Methylenetetrahydrofolate; (S)-Malate; Hydroxypyruvate; Glycerone; 3-Phospho-D-glycerate; D-Ribulose 5-phosphate; Methylamine; Acetyl phosphate; D-Xylulose 5-phosphate; CO; D-Glycerate; 2-Oxoadipate; D-Fructose 1,6-bisphosphate; Tyramine; Dimethylamine; Trimethylamine; Sulfoacetaldehyde; 2-Phospho-D-glycerate; Methanofuran; Coenzyme F420; Formylmethanofuran; O-Phospho-L-serine; S-Formylglutathione; N-Methyl-L-glutamate; Reduced coenzyme F420; Trimethylamine N-oxide; 5,6,7,8-Tetrahydromethanopterin; 5-Formyl-5,6,7,8-tetrahydromethanopterin; Methane; 3-Phosphonooxypyruvate; Coenzyme M; 2-(Methylthio)ethanesulfonate; 5,10-Methenyltetrahydromethanopterin; L-Malyl-CoA; 5,10-Methylenetetrahydromethanopterin; 5-Methyl-5,6,7,8-tetrahydromethanopterin; Coenzyme B; 5-Amino-6-(1-D-ribitylamino)uracil; Coenzyme M 7-mercaptoheptanoylthreonine-phosphate heterodisulfide; 3-Sulfopyruvate; D-arabino-Hex-3-ulose 6-phosphate; (2R)-O-Phospho-3-sulfolactate; (2R)-3-Sulfolactate; S-(Hydroxymethyl)glutathione; (R)-(Homo)2-citrate; 2-Oxopimelate; 2-Oxosuberate; 7-Oxoheptanoic acid; 7-Mercaptoheptanoic acid; 7-Mercaptoheptanoylthreonine; (-)-threo-Iso(homo)2-citrate; (R)-(Homo)3-citrate; (-)-threo-Iso(homo)3-citrate; 5-Methyl-H4SPT; Tetrahydrosarcinapterin; Coenzyme F420-3; Coenzyme F420-1; Coenzyme F420-0; 7,8-Didemethyl-8-hydroxy-5-deazariboflavin; (2S)-Lactyl-2-diphospho-5'-guanosine; (2S)-2-Phospholactate; cis-(Homo)2-aconitate; cis-(Homo)3-aconitate; gamma-Glutamyltyramine; (5-Formylfuran-3-yl)methyl phosphate; [5-(Aminomethyl)furan-3-yl]methyl phosphate; [5-(Aminomethyl)furan-3-yl]methyl diphosphate; (4-{4-[2-(gamma-L-Glutamylamino)ethyl]phenoxymethyl}furan-2-yl)methanamine; 5-Amino-5-(4-hydroxybenzyl)-6-(D-ribitylimino)-5,6-dihydrouracil; Dehydro coenzyme F420-0; Enolpyruvoyl-2-diphospho-5'-guanosine

Modules complete in this genome
Serine biosynthesis, glycerate-3P => serine (M00020)

Related pathways
Glycolysis / Gluconeogenesis; Pentose phosphate pathway; Glycine, serine and threonine metabolism; Lysine biosynthesis; Glyoxylate and dicarboxylate metabolism; Other carbon fixation pathways; Riboflavin metabolism; Folate biosynthesis; Nitrogen metabolism; Sulfur metabolism
